One subsystem of AGORA2 Bacillus megaterium WSH 002, a genome-scale metabolic model of Bacillus megaterium WSH 002, version 2.01: 21 reactions and 12 genes.

- 2-Demethylmenaquinol 8 + S-Adenosyl-L-methionine -> S-Adenosyl-L-homocysteine + H+ + Menaquinol 8 in the cytosol. S-adenosylmethione:2-demthylmenaquinole methyltransferase (menaquinone 8) (EC 2.1.1.163), no gene assigned. MetaNetX MNXR710.
- S-Adenosyl-L-methionine + Demethylphylloquinone <-> S-Adenosyl-L-homocysteine + H+ + phylloquinone in the cytosol. 2-heptaprenyl-1,4-naphthoquinone methyltransferase (EC 2.1.1.163) (EC 2.1.1.-), encoded by BMWSH_RS07075. MetaNetX MNXR74897.
- chorismate -> 4-hydroxybenzoate + Pyruvate in the cytosol. Chorismate pyruvate lyase (EC 4.1.3.40), no gene assigned. MetaNetX MNXR1161.
- 4-hydroxybenzoate + all-trans-Octaprenyl diphosphate -> 3-Octaprenyl-4-hydroxybenzoate + Diphosphate in the cytosol. Hydroxybenzoate octaprenyltransferase (EC 2.5.1.39), no gene assigned. MetaNetX MNXR55621.
- 3-Octaprenyl-4-hydroxybenzoate + H+ -> 2-Octaprenylphenol + CO2 in the cytosol. Octaprenyl-hydroxybenzoate decarboxylase (EC 4.1.1.-), encoded by BMWSH_RS12500. MetaNetX MNXR3978.
- 2-Octaprenylphenol + 2 ATP + 3 H2O + NAD+ -> 2-Octaprenyl-6-hydroxyphenol + 2 ADP + 3 H+ + NADH + 2 phosphate in the cytosol. 2-Octaprenylphenol hydroxylase (anaerobic), no gene assigned. MetaNetX MNXR3981.
- 2-Octaprenyl-6-hydroxyphenol + S-Adenosyl-L-methionine -> 2-Octaprenyl-6-methoxyphenol + S-Adenosyl-L-homocysteine + H+ in the cytosol. 2-octaprenyl-6-hydroxyphenol methylase (EC 2.1.1.222, 2.1.1.64), no gene assigned. MetaNetX MNXR3953.
- 2-Octaprenyl-6-methoxyphenol + 2 ATP + 3 H2O + NAD+ -> 2-Octaprenyl-6-methoxy-1,4-benzoquinol + 2 ADP + 3 H+ + NADH + 2 phosphate in the cytosol. 2-octaprenyl-6-methoxyphenol hydroxylase (anaerobic) (EC 1.14.13.-), no gene assigned.
- 2-Octaprenyl-6-methoxy-1,4-benzoquinol + S-Adenosyl-L-methionine -> 2-Octaprenyl-3-methyl-6-methoxy- 1,4-benzoquinol + S-Adenosyl-L-homocysteine + H+ in the cytosol. 2-Octaprenyl-6-methoxy-benzoquinol methylase (EC 2.1.1.201), no gene assigned. MetaNetX MNXR69584.
- 2-Octaprenyl-3-methyl-6-methoxy- 1,4-benzoquinol + 2 ATP + 3 H2O + NAD+ -> 2-Octaprenyl-3-methyl-5-hydroxy-6-methoxy-1,4-benzoquinol + 2 ADP + 3 H+ + NADH + 2 phosphate in the cytosol. 2-Octaprenyl-3-methyl-6-methoxy-1,4-benzoquinol hydroxylase (anaerobic) (EC 1.14.13.-), no gene assigned. MetaNetX MNXR69587.
- 2-Octaprenyl-3-methyl-5-hydroxy-6-methoxy-1,4-benzoquinol + S-Adenosyl-L-methionine -> S-Adenosyl-L-homocysteine + H+ + Ubiquinol-8 in the cytosol. 3-Dimethylubiquinonol 3-methyltransferase (EC 2.1.1.64), no gene assigned. MetaNetX MNXR1632.
- chorismate <-> Isochorismate in the cytosol. isochorismate synthase (EC 5.4.99.6), encoded by 1006007.3.378.peg. MetaNetX MNXR3070.
- 2-Oxoglutarate + H+ + Isochorismate -> 2-Succinyl-5-enolpyruvyl-6-hydroxy-3-cyclohexene-1-carboxylate + CO2 in the cytosol. 2-succinyl-5-enolpyruvyl-6-hydroxy-3-cyclohexene-1-carboxylic-acid synthase (EC 2.2.1.9), encoded by 1006007.3.379.peg. MetaNetX MNXR57284.
- 2-Succinyl-5-enolpyruvyl-6-hydroxy-3-cyclohexene-1-carboxylate -> 2-Succinyl-6-hydroxy-2,4-cyclohexadiene-1-carboxylate + Pyruvate in the cytosol. 2-succinyl-6-hydroxy-2,4-cyclohexadiene-1-carboxylate synthase (EC 4.2.99.20), encoded by 1006007.3.380.peg. MetaNetX MNXR57288.
- 2-Succinyl-6-hydroxy-2,4-cyclohexadiene-1-carboxylate -> H2O + o-Succinylbenzoate in the cytosol. O-succinylbenzoate-CoA synthase (EC 4.2.1.-), encoded by BMWSH_RS01980 or BMWSH_RS19810. MetaNetX MNXR4945.
- ATP + CoA + o-Succinylbenzoate -> AMP + Diphosphate + O-Succinylbenzoyl-CoA in the cytosol. o-succinylbenzoate-CoA ligase (EC 6.2.1.26), encoded by 1006007.3.382.peg. MetaNetX MNXR4944.
- H+ + O-Succinylbenzoyl-CoA -> 1,4-Dihydroxy-2-naphthoyl-CoA + H2O in the cytosol. 1,4-dihydroxy-2-naphthoyl-CoA synthase, encoded by BMWSH_RS01970.
- 1,4-Dihydroxy-2-naphthoyl-CoA + H2O -> CoA + 1,4-Dihydroxy-2-naphthoate + H+ in the cytosol. 1,4-dihydroxy-2-naphthoyl-CoA hydrolase, encoded by 1006007.3.335.peg.
- 1,4-Dihydroxy-2-naphthoate + all-trans-Octaprenyl diphosphate -> 2-Demethylmenaquinone 8 + CO2 + H+ + Diphosphate in the cytosol. 1,4-dihydroxy-2-naphthoate octaprenyltransferase, encoded by 1006007.3.3061.peg.
- 2-Demethylmenaquinone 8 + S-Adenosyl-L-methionine -> S-Adenosyl-L-homocysteine + H+ + Menaquinone 8 in the cytosol. S-adenosylmethione:2-demthylmenaquinone methyltransferase (menaquinone 8), encoded by BMWSH_RS07075.
- O-Succinylbenzoyl-CoA -> CoA + 1,4-Dihydroxy-2-naphthoate in the cytosol. naphthoate synthase (EC 4.1.3.36), encoded by 1006007.3.381.peg. MetaNetX MNXR3857.

Genes: BMWSH_RS07075, 1006007.3.3061.peg, BMWSH_RS01970, 1006007.3.378.peg, 1006007.3.335.peg, 1006007.3.381.peg, BMWSH_RS12500, 1006007.3.379.peg, 1006007.3.380.peg, 1006007.3.382.peg, BMWSH_RS01980, BMWSH_RS19810

Subsystem: Ubiquinone and other terpenoid-quinone biosynthesis